Target: Tcaim
Organism: Mus musculus (translated from human by orthology)
Evidence: text mining, prediction, high-throughput screens or automatic expansion of pathway diagrams; not curated as such by hand
Identifier: G3X983

Text-mined or predicted regulation:
Transcription factors without a cited paper, each regulates transcription of Tcaim: Cebpa, Ctcf, E2f4, Ets1, Fos, Hnf4a, Sox2, Stat1, Tfap2c, Znf263 [PAZAR, DoRothEA confidence D]; Nrf1 [JASPAR, ReMap, DoRothEA confidence C]